Protein homeostasis > ubiquitin-proteasome system > ubiquitin-fold protein conjugation > ubiquitin conjugation (ubiquitylation) > ubiquitin-ligase E3 activities > RING-domain E3 ligase activities > RING-H2-class ligase activities > ATL-subclass ligase
Carpinus fangiana, MapMan bin assignment (PLAZA 5.0)

Identifier: 19.2.2.1.4.3.3.1
Parent bin: Protein homeostasis > ubiquitin-proteasome system > ubiquitin-fold protein conjugation > ubiquitin conjugation (ubiquitylation) > ubiquitin-ligase E3 activities > RING-domain E3 ligase activities > RING-H2-class ligase activities

Genes assigned to this bin (49):
- Cfa000567
- Cfa001495
- Cfa002416
- Cfa002589
- Cfa002862
- Cfa003216
- Cfa003456
- Cfa003542
- Cfa003678
- Cfa004183
- Cfa004369
- Cfa004370
- Cfa004962
- Cfa005686
- Cfa005890
- Cfa006551
- Cfa007027
- Cfa007103
- Cfa007451
- Cfa008325
- Cfa009114
- Cfa010109
- Cfa010133
- Cfa010134
- Cfa010514
- Cfa010515
- Cfa010516
- Cfa010517
- Cfa011026
- Cfa011230
- Cfa011731
- Cfa012455
- Cfa012458
- Cfa012935
- Cfa013492
- Cfa013544
- Cfa013998
- Cfa014000
- Cfa014125
- Cfa014698
- Cfa015036
- Cfa015425
- Cfa016477
- Cfa017037
- Cfa017903
- Cfa017905
- Cfa018917
- Cfa019089
- Cfa020058
